Organism: Petunia axillaris
Source: MapMan bin assignment (PLAZA 5.0)

Genes assigned to this bin (1):
- Peaxi162Scf00592g00003

MapMan bin: Protein biosynthesis > ribosome biogenesis > large ribosomal subunit (LSU) > LSU processome > pre-60S ribosomal subunit nuclear assembly > regulatory GTPase (NOG1)
Identifier: 17.1.2.2.1.14
Parent bin: Protein biosynthesis > ribosome biogenesis > large ribosomal subunit (LSU) > LSU processome > pre-60S ribosomal subunit nuclear assembly
